L-phenylalanine biosynthesis in Aromatoleum tolulyticum

Class: Amino-acid biosynthesis. Proteins placed by automatic annotation (unreviewed entries).

Sub-pathway: phenylpyruvate from prephenate
Step 1 of 1: prephenate dehydratase (EC 4.2.1.51); chorismate mutase (EC 5.4.99.5). Genes: SAMN05421829_106251 (A0A1N6VE41)
  prephenate + H(+) = 3-phenylpyruvate + CO2 + H2O [RHEA:21648]
  chorismate = prephenate [RHEA:13897]
